Response to cold temperature

Organism: Trifolium pratense
Source: Plant Reactome R-TPR-8879007; GO: response to cold (GO:0009409)

Inferred computationally, by protein orthology, from the curated rice pathway; names of forms and residue numbers follow that pathway's proteins.

Parent pathway: Responses to stimuli: abiotic stimuli and stresses

Steps (the source gives no order; links and order are inferred where one step's product is used by another):

Reaction 1: expression of MYB15 homolog
Outputs: Tp57577_TGAC_v2_gene28635
Location: nucleoplasm
Next: step 2

Reaction 2: expression of CBF1 homolog
Outputs: CBF1 homolog
Location: nucleoplasm
Negative regulators: Tp57577_TGAC_v2_gene28635
Where:
  CBF1 homolog = any of Homologues of DREB1C, Homologues of CBF1 homolog, Homologues of DREB1G
  Homologues of DREB1C = any of Tp57577_TGAC_v2_gene6624, LOC123911027, Tp57577_TGAC_v2_gene25043, Tp57577_TGAC_v2_gene25063, Tp57577_TGAC_v2_gene37665, Tp57577_TGAC_v2_gene6648, Tp57577_TGAC_v2_gene25067, Tp57577_TGAC_v2_gene17402, Tp57577_TGAC_v2_gene25075, LOC123905905, LOC123909011, Tp57577_TGAC_v2_gene25057
  Homologues of CBF1 homolog = any of CBF1 homolog (LOC123911027), CBF1 homolog (Tp57577_TGAC_v2_gene6624), CBF1 homolog (Tp57577_TGAC_v2_gene25043), CBF1 homolog (Tp57577_TGAC_v2_gene25063), CBF1 homolog (Tp57577_TGAC_v2_gene37665), CBF1 homolog (Tp57577_TGAC_v2_gene25067), CBF1 homolog (Tp57577_TGAC_v2_gene6648), CBF1 homolog (Tp57577_TGAC_v2_gene17402), CBF1 homolog (Tp57577_TGAC_v2_gene25075), CBF1 homolog (LOC123905905), CBF1 homolog (LOC123909011), CBF1 homolog (Tp57577_TGAC_v2_gene25057)
  Homologues of DREB1G = any of DREB1G (LOC123911027), DREB1G (Tp57577_TGAC_v2_gene6624), DREB1G (Tp57577_TGAC_v2_gene25043), DREB1G (Tp57577_TGAC_v2_gene25063), DREB1G (Tp57577_TGAC_v2_gene37665), DREB1G (Tp57577_TGAC_v2_gene25067), DREB1G (Tp57577_TGAC_v2_gene6648), DREB1G (Tp57577_TGAC_v2_gene17402), DREB1G (Tp57577_TGAC_v2_gene25075), DREB1G (LOC123905905), DREB1G (LOC123909011), DREB1G (Tp57577_TGAC_v2_gene25057)
Next: step 5, step 3

Reaction 3: expression of RAP2-1 homolog
Outputs: Homologues of RAP2.1 homolog
Location: nucleoplasm
Activated by: CBF1 homolog
Where:
  Homologues of RAP2.1 homolog = any of Tp57577_TGAC_v2_gene26859, LOC123897660

Reaction 4: expression of LOS2 homolog
Outputs: LOS2 homolog
Location: nucleoplasm
Where:
  LOS2 homolog = any of LOS2 homolog (Tp57577_TGAC_v2_gene10652), Tp57577_TGAC_v2_gene10652
Next: step 5

Reaction 5: expression of ZAT10 homolog
Outputs: Homologues of ZAT10 homolog
Location: nucleoplasm
Negative regulators: CBF1 homolog | LOS2 homolog
Where:
  Homologues of ZAT10 homolog = any of Tp57577_TGAC_v2_gene27085, Tp57577_TGAC_v2_gene33722

Reaction 6: expression of CTB1
Outputs: Tp57577_TGAC_v2_gene11504
Location: nucleoplasm

Members (19): LOC123897660, LOC123905905, LOC123909011, LOC123911027, Tp57577_TGAC_v2_gene10652, Tp57577_TGAC_v2_gene11504, Tp57577_TGAC_v2_gene17402, Tp57577_TGAC_v2_gene25043, Tp57577_TGAC_v2_gene25057, Tp57577_TGAC_v2_gene25063, Tp57577_TGAC_v2_gene25067, Tp57577_TGAC_v2_gene25075, Tp57577_TGAC_v2_gene26859, Tp57577_TGAC_v2_gene27085, Tp57577_TGAC_v2_gene28635, Tp57577_TGAC_v2_gene33722, Tp57577_TGAC_v2_gene37665, Tp57577_TGAC_v2_gene6624, Tp57577_TGAC_v2_gene6648